Riboflavin metabolism - Planococcus antarcticus
KEGG pathway pana00740
Organism: Planococcus antarcticus (Prokaryotes > Bacteria > Bacilli > Planococcus)
Projected from a reference pathway through KEGG orthologs, so not all of it need apply to this organism.
Class: Metabolism > Metabolism of cofactors and vitamins

Riboflavin biosynthesis, plants and bacteria, GTP => riboflavin/FMN/FAD (module M00125, partly present)
Step 1: GTP => 2,5-Diamino-6-(5-phospho-D-ribosylamino)pyrimidin-4(3H)-one. GTP + 4 H2O <=> Formate + 2,5-Diamino-6-(5-phospho-D-ribosylamino)pyrimidin-4(3H)-one + 2 Orthophosphate (R00425, EC 3.5.4.25). Catalysed by GTP cyclohydrolase II: BBH88_01470.
Step 2: 2,5-Diamino-6-(5-phospho-D-ribosylamino)pyrimidin-4(3H)-one => 5-Amino-6-(5'-phosphoribosylamino)uracil. 2,5-Diamino-6-(5-phospho-D-ribosylamino)pyrimidin-4(3H)-one + H2O <=> 5-Amino-6-(5'-phosphoribosylamino)uracil + Ammonia (R03459, EC 3.5.4.26). Catalysed by diaminohydroxyphosphoribosylaminopyrimidine deaminase / 5-amino-6-(5-phosphoribosylamino)uracil reductase: BBH88_01475.
Step 3: 5-Amino-6-(5'-phosphoribosylamino)uracil => 5-Amino-6-(5'-phospho-D-ribitylamino)uracil. 5-Amino-6-(5'-phospho-D-ribitylamino)uracil + NADP+ <=> 5-Amino-6-(5'-phosphoribosylamino)uracil + NADPH + H+ (R03458, EC 1.1.1.193). Catalysed by diaminohydroxyphosphoribosylaminopyrimidine deaminase / 5-amino-6-(5-phosphoribosylamino)uracil reductase: BBH88_01475.
Step 4: 5-Amino-6-(5'-phospho-D-ribitylamino)uracil => 5-Amino-6-(1-D-ribitylamino)uracil. 5-Amino-6-(5'-phospho-D-ribitylamino)uracil + H2O <=> 5-Amino-6-(1-D-ribitylamino)uracil + Orthophosphate (R07280, EC 3.1.3.104). Catalysed by 5-amino-6-(5-phospho-D-ribitylamino)uracil phosphatase: BBH88_08455.
Step 5: New starting compound: D-Ribulose 5-phosphate => L-3,4-Dihydroxybutan-2-one 4-phosphate. Reaction R07281. No gene is listed for this step.
Step 6: 5-Amino-6-(1-D-ribitylamino)uracil + L-3,4-Dihydroxybutan-2-one 4-phosphate => 6,7-Dimethyl-8-(D-ribityl)lumazine. 5-Amino-6-(1-D-ribitylamino)uracil + L-3,4-Dihydroxybutan-2-one 4-phosphate <=> 6,7-Dimethyl-8-(D-ribityl)lumazine + 2 H2O + Orthophosphate (R04457, EC 2.5.1.78). Catalysed by 6,7-dimethyl-8-ribityllumazine synthase: BBH88_05715.
Step 7: 6,7-Dimethyl-8-(D-ribityl)lumazine => Riboflavin. 2 6,7-Dimethyl-8-(D-ribityl)lumazine <=> Riboflavin + 5-Amino-6-(1-D-ribitylamino)uracil (R00066, EC 2.5.1.9). Catalysed by riboflavin synthase: BBH88_05705.
Step 8: Riboflavin => FMN. ATP + Riboflavin <=> ADP + FMN (R00549, EC 2.7.1.26). Catalysed by riboflavin kinase / FMN adenylyltransferase: BBH88_09705.
Step 9: FMN => FAD. ATP + FMN <=> Diphosphate + FAD (R00161, EC 2.7.7.2). Catalysed by riboflavin kinase / FMN adenylyltransferase: BBH88_09705.

Further reactions
FMN => Reduced FMN. Reduced FMN + NADP+ <=> FMN + NADPH + H+ (R05706, EC 1.5.1.38). Catalysed by FMN reductase: BBH88_06515; FMN reductase (NADPH): BBH88_00740.
Dimethylallyl diphosphate => Dimethylallyl phosphate. Dimethylallyl diphosphate + H2O <=> Dimethylallyl phosphate + Orthophosphate (R12896, EC 3.6.1.-). Catalysed by ADP-ribose diphosphatase: BBH88_10050.
Prenol => Dimethylallyl phosphate. Prenol + ATP <=> Dimethylallyl phosphate + ADP (R12897, EC 2.7.1.-). Catalysed by hydroxyethylthiazole kinase: BBH88_05215.
